Organism: Selaginella moellendorffii
Source: MapMan bin assignment (PLAZA 5.0)

Transcription factor (1):
SMO367G1030

MapMan bin: External stimuli response > salinity > gibberellin-abscisic acid signalling pathways crosstalk
Identifier: 26.6.2
Parent bin: External stimuli response > salinity
Child terms with annotated genes: External stimuli response > salinity > gibberellin-abscisic acid signalling pathways crosstalk > transcription factor (DELLA) (1)
